MapMan bin: Amino acid metabolism > biosynthesis > glutamate family > glutamate-derived amino acids > proline > alternative pathway > ornithine aminotransferase
Species: Lotus japonicus
Database: MapMan bin assignment (PLAZA 5.0)
Identifier: 4.1.1.1.4.2.2
Parent bin: Amino acid metabolism > biosynthesis > glutamate family > glutamate-derived amino acids > proline > alternative pathway

Genes assigned to this bin (2):
- Lj4g0011938
- Lj4g0015055
